L-alanine degradation via transaminase pathway in Anopheles christyi

Class: Amino-acid degradation. Proteins placed by automatic annotation (unreviewed entries).

Sub-pathway: pyruvate from L-alanine
Step 1 of 1: alanine transaminase (EC 2.6.1.2). Genes: ACHR005230 (A0A182K395)
  L-alanine + 2-oxoglutarate = pyruvate + L-glutamate [RHEA:19453]
